Organism: Olea europaea
Source: MapMan bin assignment (PLAZA 5.0)

Genes assigned to this bin (1):
- Oeu000006.2

MapMan bin: RNA biosynthesis > RNA polymerase II-dependent transcription > RNA polymerase-II assembly and nuclear import > assembly factor (RPAP3)
Identifier: 15.3.1.1
Parent bin: RNA biosynthesis > RNA polymerase II-dependent transcription > RNA polymerase-II assembly and nuclear import
